Oxidoreductases: acting on single donors with incorporation of molecular oxygen (oxygenases). The oxygen incorporated need not be derived from O2 (EC 1.13) in the metabolic network rhea_BORPE of Bordetella pertussis (strain Tohama I / ATCC BAA-589 / NCTC 13251)

- homogentisate 1,2-dioxygenase: 4-maleylacetoacetate + H(+) <=> homogentisate + O2 [generic compartment 1]. Genes: BP3134. EC 1.13.11.5
- tryptophan 2,3-dioxygenase: L-tryptophan + O2 <=> N-formyl-L-kynurenine [generic compartment 1]. Genes: BP1233. EC 1.13.11.11
